Glycerophospholipid metabolism in Effusibacillus dendaii

Class: Membrane lipid metabolism. Proteins placed by automatic annotation (unreviewed entries).

Member: glycerol-3-phosphate dehydrogenase [NAD(P)(+)] (EC 1.1.1.94); glycerol-3-phosphate dehydrogenase (NAD(+)) (EC 1.1.1.8). Genes: gpsA (skT53_03570, A0A7I8D7K2)
  sn-glycerol 3-phosphate + NAD(+) = dihydroxyacetone phosphate + NADH + H(+) [RHEA:11092]
  sn-glycerol 3-phosphate + NADP(+) = dihydroxyacetone phosphate + NADPH + H(+) [RHEA:11096]
Member: heptaprenylglyceryl phosphate synthase (EC 2.5.1.n9). Genes: pcrB (skT53_21180, A0A7I8DAB8)
  sn-glycerol 1-phosphate + all-trans-heptaprenyl diphosphate = 3-heptaprenyl-sn-glycero-1-phosphate + diphosphate [RHEA:33495]
